# Enzyme classification > EC_3 hydrolases > EC_3.2 glycosylase

Organism: Solanum lycopersicum
Source: MapMan bin assignment (MapMan store resource 539)

Genes assigned to this bin (141):
- LOC101249430 (alpha-L-fucosidase 1)
- LOC543986 (beta-1,3-glucanase)
- LOC101254849 (vicianin hydrolase)
- TAPG2 (abscission polygalacturonase)
- LOC101246571 (glucan endo-1,3-beta-D-glucosidase)
- LOC101251982 (glucan endo-1,3-beta-glucosidase 6-like)
- Solyc05g015170
- Solyc12g006313
- LOC101253071 (probable polygalacturonase)
- LOC101249040 (glucan endo-1,3-beta-glucosidase 14)
- LOC101248218 (probable polygalacturonase)
- LOC101263519 (uncharacterized LOC101263519)
- Solyc01g081170
- Solyc01g074040
- Solyc01g074060
- LOC101244390 (cysteine-rich receptor-like protein kinase 34)
- Solyc07g005090
- Solyc01g087280
- LOC101268410 (glucan endo-1,3-beta-glucosidase 12)
- Solyc12g019130
- LOC101266692 (exopolygalacturonase-like)
- Solyc01g010160
- LOC101255061 (glucan endo-1,3-beta-glucosidase 14-like)
- LOC101265834 (uncharacterized LOC101265834)
- LOC101261689 (glucan endo-1,3-beta-glucosidase 13)
- LOC101265131 (glucan endo-1,3-beta-glucosidase)
- Solyc01g074050
- LOC101262329 (putative beta-glucosidase 41)
- LOC101257654 (probable polygalacturonase At1g80170)
- LOC101248047 (beta-glucosidase 11)
- Solyc11g072230
- LOC101256371 (probable polygalacturonase At3g15720)
- LOC100191128 (beta-glucosidase 08)
- LOC101248016 (glucan endo-1,3-beta-glucosidase)
- LOC101263717 (probable polygalacturonase)
- Solyc01g094970
- LOC101253391 (polygalacturonase At1g48100-like)
- Solyc02g069670
- TPG6 (polygalacturonase)
- LOC101266218 (glucan endo-1,3-beta-glucosidase 8-like)
- Solyc09g098270
- Solyc08g005000
- LOC101266132 (glucan endo-1,3-beta-glucosidase 14)
- LOC109119994 (glucan endo-1,3-beta-glucosidase 8-like)
- Solyc11g012030
- TAPG5 (polygalacturonase 5)
- Solyc01g081180
- Q`b (glucan endo-1,3-beta-D-glucosidase)
- Solyc01g005830
- LOC101249943 (polygalacturonase-like)
- LOC101260614 (polygalacturonase-like)
- Solyc07g044870
- Solyc01g008610
- Solyc01g060010
- LOC101246556 (glucan endo-1,3-beta-glucosidase 6)
- LOC101247340 (beta-amylase)
- LOC101260208 (uncharacterized LOC101260208)
- LOC101260647 (polygalacturonase)
- Solyc12g006293
- Solyc11g071640
- Solyc12g040640
- LOC101257166 (glucan endo-1,3-beta-glucosidase 7)
- XOPG1 (polygalacturonase)
- LOC101254079 (glucan endo-1,3-beta-glucosidase 5)
- LOC101252957 (probable polygalacturonase)
- Solyc03g007940
- LOC101250040 (uncharacterized LOC101250040)
- LOC101244915 (glycosyl hydrolase family protein)
- LOC101266643 (uncharacterized LOC101266643)
- LOC101254891 (alpha-glucosidase)
- LOC101258581 (probable polygalacturonase)
- LOC101255793 (probable polygalacturonase)
- LOC101257783 (class V chitinase)
- LOC101246357 (glucan endo-1,3-beta-glucosidase 11)
- LOC101247990 (glucan endo-1,3-beta-glucosidase 12)
- Solyc12g019140
- LOC101263150 (exopolygalacturonase-like)
- LOC101265618 (glucan endo-1,3-beta-glucosidase 13-like)
- Solyc04g007160
- LOC101247513 (uncharacterized LOC101247513)
- LOC100191127 (beta-glucosidase 01)
- LOC101258612 (beta-galactosidase 8-like)
- LOC101253872 (glucan endo-1,3-beta-glucosidase)
- Solyc12g019230
- LOC101246798 (glycosylphosphatidylinositol-anchored beta-1,3 glucanase-like protein)
- GluB (glucan endo-1,3-beta-glucosidase B)
- LOC101254568 (alpha-L-fucosidase 1)
- LOC101243964 (putative glucan endo-1,3-beta-glucosidase GVI)
- LOC543698 (beta-mannosidase)
- LOC101262631 (glucan endo-1,3-beta-glucosidase 5-like)
- Solyc11g071650
- LOC101263456 (probable glucan endo-1,3-beta-glucosidase A6)
- LOC101264436 (probable polygalacturonase At1g80170)
- Solyc11g065300
- PGcat (polygalacturonase)
- LOC101251068 (glucan endo-1,3-beta-glucosidase 8-like)
- Solyc02g080660
- Solyc01g081160
- LOC101247546 (probable polygalacturonase)
- LOC101263369 (alpha-mannosidase)
- LOC101266947 (uncharacterized LOC101266947)
- LOC101267848 (mannosylglycoprotein endo-beta-mannosidase)
- LOC101249666 (polygalacturonase-like)
- LOC101260424 (glucan endo-1,3-beta-glucosidase 8-like)
- LOC101259291 (polygalacturonase At1g48100)
- LOC101257963 (glucan endo-1,3-beta-glucosidase 6)
- TAPG4 (abscission polygalacturonase)
- LOC101268765 (probable polygalacturonase)
- LOC101265512 (probable polygalacturonase)
- Solyc01g060015
- LOC101248624 (exopolygalacturonase-like)
- LOC101244096 (exopolygalacturonase-like)
- Solyc03g025645
- Solyc07g038130
- TPG7 (polygalacturonase 7)
- Solyc11g065280
- LOC101259605 (glucan endo-1,3-beta-glucosidase 14)
- Solyc03g113230
- Solyc10g047590
- LOC101256510 (beta-glucosidase 40)
- Solyc07g005080
- LOC101253852 (glucan endo-1,3-beta-glucosidase, acidic-like)
- Solyc11g065290
- LOC101254473 (glucan endo-1,3-beta-glucosidase 8-like)
- LOC101249477 (uncharacterized LOC101249477)
- Solyc08g082810
- LOC101264596 (polygalacturonase-like)
- LOC101243865 (polygalacturonase QRT2)
- LOC101264974 (probable polygalacturonase)
- LOC101261316 (polygalacturonase At1g48100)
- Solyc12g098560
- Solyc02g067650
- LOC101266864 (polygalacturonase At1g48100)
- LOC101248330 (beta-glucosidase 11-like)
- Solyc01g009640
- LOC101254239 (uncharacterized LOC101254239)
- TAPG1 (polygalacturonase 1)
- LOC100500729 (alpha-mannosidase)
- LOC101260057 (uncharacterized LOC101260057)
- LOC101246713 (polygalacturonase At1g48100-like)
- LOC101268892 (beta-glucosidase 13-like)

Identifier: 50.3.2
Parent bin: Enzyme classification > EC_3 hydrolases
